L-lysine biosynthesis via DAP pathway in Trichlorobacter lovleyi SZ

Class: Amino-acid biosynthesis. Proteins placed by automatic annotation (unreviewed entries).

Sub-pathway: (S)-tetrahydrodipicolinate from L-aspartate
Step 1 of 4: aspartate kinase (EC 2.7.2.4). Genes: Glov_0574 (B3E389), Glov_2531 (B3E698)
  L-aspartate + ATP = 4-phospho-L-aspartate + ADP [RHEA:23776]
Step 2 of 4: aspartate-semialdehyde dehydrogenase (EC 1.2.1.11). Genes: asd (Glov_0347, B3E1I3)
  L-aspartate 4-semialdehyde + phosphate + NADP(+) = 4-phospho-L-aspartate + NADPH + H(+) [RHEA:24284]

Sub-pathway: DL-2,6-diaminopimelate from LL-2,6-diaminopimelate
Step 1 of 1: diaminopimelate epimerase (EC 5.1.1.7). Genes: dapF (Glov_3323, B3EBJ0)
  (2S,6S)-2,6-diaminopimelate = meso-2,6-diaminopimelate [RHEA:15393]
